L-histidine biosynthesis in Nocardioides zeae

Class: Amino-acid biosynthesis. Proteins placed by automatic annotation (unreviewed entries).

Sub-pathway: L-histidine from 5-phospho-alpha-D-ribose 1-diphosphate
Step 1 of 9: ATP phosphoribosyltransferase (EC 2.4.2.17). Genes: hisG (G3T38_13410, A0A6P0HNS6)
  1-(5-phospho-beta-D-ribosyl)-ATP + diphosphate = 5-phospho-alpha-D-ribose 1-diphosphate + ATP [RHEA:18473]
Step 2 of 9: phosphoribosyl-ATP diphosphatase (EC 3.6.1.31). Genes: hisE (G3T38_13415, A0A6P0HL13)
  1-(5-phospho-beta-D-ribosyl)-ATP + H2O = 1-(5-phospho-beta-D-ribosyl)-5'-AMP + diphosphate + H(+) [RHEA:22828]
Step 3 of 9: phosphoribosyl-AMP cyclohydrolase (EC 3.5.4.19); phosphoribosyl-ATP diphosphatase (EC 3.6.1.31). Genes: hisI (G3T38_14135, A0A6P0HL35)
  1-(5-phospho-beta-D-ribosyl)-5'-AMP + H2O = 1-(5-phospho-beta-D-ribosyl)-5-[(5-phospho-beta-D-ribosylamino)methylideneamino]imidazole-4-carboxamide [RHEA:20049]
  1-(5-phospho-beta-D-ribosyl)-ATP + H2O = 1-(5-phospho-beta-D-ribosyl)-5'-AMP + diphosphate + H(+) [RHEA:22828]
Step 4 of 9: 1-(5-phosphoribosyl)-5-[(5-phosphoribosylamino)methylideneamino]imidazole-4-carboxamide isomerase (EC 5.3.1.16). Genes: priA (G3T38_01985, A0A6P0HE32)
  1-(5-phospho-beta-D-ribosyl)-5-[(5-phospho-beta-D-ribosylamino)methylideneamino]imidazole-4-carboxamide = 5-[(5-phospho-1-deoxy-D-ribulos-1-ylimino)methylamino]-1-(5-phospho-beta-D-ribosyl)imidazole-4-carboxamide [RHEA:15469]
Step 5 of 9: imidazole glycerol-phosphate synthase (EC 4.3.2.10). Genes: hisF (G3T38_01990, A0A6P0HFJ6)
  5-[(5-phospho-1-deoxy-D-ribulos-1-ylimino)methylamino]-1-(5-phospho-beta-D-ribosyl)imidazole-4-carboxamide + L-glutamine = D-erythro-1-(imidazol-4-yl)glycerol 3-phosphate + 5-amino-1-(5-phospho-beta-D-ribosyl)imidazole-4-carboxamide + L-glutamate + H(+) [RHEA:24793]
Step 5 of 9: imidazole glycerol-phosphate synthase (EC 4.3.2.10); glutaminase (EC 3.5.1.2). Genes: hisH (G3T38_01980, A0A6P0HE54)
  5-[(5-phospho-1-deoxy-D-ribulos-1-ylimino)methylamino]-1-(5-phospho-beta-D-ribosyl)imidazole-4-carboxamide + L-glutamine = D-erythro-1-(imidazol-4-yl)glycerol 3-phosphate + 5-amino-1-(5-phospho-beta-D-ribosyl)imidazole-4-carboxamide + L-glutamate + H(+) [RHEA:24793]
  L-glutamine + H2O = L-glutamate + NH4(+) [RHEA:15889]
Step 6 of 9: imidazoleglycerol-phosphate dehydratase (EC 4.2.1.19). Genes: hisB (G3T38_01975, A0A6P0HFG7)
  D-erythro-1-(imidazol-4-yl)glycerol 3-phosphate = 3-(imidazol-4-yl)-2-oxopropyl phosphate + H2O [RHEA:11040]
Step 7 of 9: histidinol-phosphate transaminase (EC 2.6.1.9). Genes: hisC (G3T38_01970, A0A6P0HES1)
  L-histidinol phosphate + 2-oxoglutarate = 3-(imidazol-4-yl)-2-oxopropyl phosphate + L-glutamate [RHEA:23744]
Step 9 of 9: histidinol dehydrogenase (EC 1.1.1.23). Genes: hisD (G3T38_01965, A0A6P0HHA2)
  L-histidinol + 2 NAD(+) + H2O = L-histidine + 2 NADH + 3 H(+) [RHEA:20641]
